Phospholipid biosynthesis in Intestinibaculum porci SG0102

Genome GCF_003925875.1 (Erysipelotrichia); 6 of 8 orthologous groups present.

- PlsC, 1-acyl-sn-glycerol-3-phosphate acyltransferase (COG0204; EC 2.3.1.51): SG0102_RS06180 (WP_125119143.1, 236 aa)
  a 1-acyl-sn-glycero-3-phosphate + an acyl-CoA = a 1,2-diacyl-sn-glycero-3-phosphate + CoA
- CdsA, CDP-diglyceride synthetase (COG0575; EC 2.7.7.41): SG0102_RS08270 (WP_125119508.1, 259 aa)
  a 1,2-diacyl-sn-glycero-3-phosphate + CTP + H(+) = a CDP-1,2-diacyl-sn-glycerol + diphosphate
- Cls, Phosphatidylserine/phosphatidylglycerophosphate/cardiolipin synthase (COG1502; EC 2.7.8.8): SG0102_RS01935 (WP_125118394.1, 507 aa), SG0102_RS04440 (WP_125118844.1, 500 aa)
  a CDP-1,2-diacyl-sn-glycerol + L-serine = a 1,2-diacyl-sn-glycero-3-phospho-L-serine + CMP + H(+)
- Psd, Phosphatidylserine decarboxylase (COG0688; EC 4.1.1.65): SG0102_RS14860 (WP_125120674.1, 286 aa)
  a 1,2-diacyl-sn-glycero-3-phospho-L-serine + H(+) = a 1,2-diacyl-sn-glycero-3-phosphoethanolamine + CO2
- PgsA, Phosphatidylglycerophosphate synthase (COG0558; EC 2.7.8.5): SG0102_RS11155 (WP_125119994.1, 196 aa)
  a CDP-1,2-diacyl-sn-glycerol + sn-glycerol 3-phosphate = a 1,2-diacyl-sn-glycero-3-phospho-(1'-sn-glycero-3'-phosphate) + CMP + H(+)
- PgpB, Membrane-associated phospholipid phosphatase (COG0671; EC 3.1.3.27): SG0102_RS13370 (WP_157983063.1, 190 aa)
  a 1,2-diacyl-sn-glycero-3-phospho-(1'-sn-glycero-3'-phosphate) + H2O = a 1,2-diacyl-sn-glycero-3-phospho-(1'-sn-glycerol) + phosphate
Not found in this genome: PlsB (COG2937), PgpA (COG1267)
